Pathway: Ribosome - Buteo buteo (common buzzard)
KEGG pathway bbut03010
Organism: Buteo buteo (common buzzard) (Eukaryotes > Animals > Birds > Accipitriformes)
Derived from the reference map by orthology, which does not show that the pathway is active here.
Only part of this genome's gene assignments is listed here.
Class: Genetic Information Processing > Translation

## Genes
* 142027556: large subunit 28S/25S ribosomal RNA [K01982]
* 142027550: 5.8S ribosomal RNA [K01986]
* 142027702: 5.8S ribosomal RNA [K01986]
* 142027723: 5.8S ribosomal RNA [K01986]
* 142028430: 5.8S ribosomal RNA [K01986]
* MRPL10 (142035084): large subunit ribosomal protein L10 [K02864]
* RPL10A (142043731): large subunit ribosomal protein L10Ae [K02865]
* RPL10 (142025853): large subunit ribosomal protein L10e [K02866]
* MRPL11 (142045662): large subunit ribosomal protein L11 [K02867]
* RPL11 (142040110): large subunit ribosomal protein L11e [K02868]
* RPL12 (142044085): large subunit ribosomal protein L12e [K02870]
* RPL13A (142026311): large subunit ribosomal protein L13Ae [K02872]
* RPL13 (142036545): large subunit ribosomal protein L13e [K02873]
* MRPL14 (142038031): large subunit ribosomal protein L14 [K02874]
* RPL14 (142042898): large subunit ribosomal protein L14e [K02875]
* MRPL15 (142029051): large subunit ribosomal protein L15 [K02876]
* RPL15 (142042435): large subunit ribosomal protein L15e [K02877]
* MRPL16 (142039985): large subunit ribosomal protein L16 [K02878]
* RPL17 (142026975): large ribosomal subunit protein uL22 [K02880]
* MRPL18 (142034554): large subunit ribosomal protein L18 [K02881]
* RPL18A (142045028): large subunit ribosomal protein L18Ae [K02882]
* RPL18 (142026287): large subunit ribosomal protein L18e [K02883]
* RPL19 (142034739): large subunit ribosomal protein L19e [K02885]
* MRPL20 (142030842): large subunit ribosomal protein L20 [K02887]
* MRPL21 (142040526): large subunit ribosomal protein L21 [K02888]
* RPL21 (142041650): large subunit ribosomal protein L21e [K02889]
* RPL22 (142030790): large subunit ribosomal protein L22e [K02891]
* RPL22L1 (142032591): large subunit ribosomal protein L22e [K02891]
* MRPL23 (142040261): large subunit ribosomal protein L23 [K02892]
* RPL23A (142033096): large subunit ribosomal protein L23Ae [K02893]
* RPL23 (142034733): large subunit ribosomal protein L23e [K02894]
* MRPL24 (142037028): large subunit ribosomal protein L24 [K02895]
* RPL24 (142033795): large subunit ribosomal protein L24e [K02896]
* RSL24D1 (142039098): large subunit ribosomal protein L24e [K02896]
* RPL26L1 (142044252): large subunit ribosomal protein L26e [K02898]
* MRPL27 (142038747): large subunit ribosomal protein L27 [K02899]
* RPL27 (142034827): large subunit ribosomal protein L27e [K02901]
* MRPL28 (142045609): large subunit ribosomal protein L28 [K02902]
* MRPL3 (142043573): large subunit ribosomal protein L3 [K02906]
* MRPL30 (142044682): large subunit ribosomal protein L30 [K02907]
* RPL30 (142029204): large subunit ribosomal protein L30e [K02908]
* RPL31 (142044731): large subunit ribosomal protein L31e [K02910]
* RPL32 (142042947): large subunit ribosomal protein L32e [K02912]
* MRPL33 (142037997): large subunit ribosomal protein L33 [K02913]
* MRPL34 (142035623): large subunit ribosomal protein L34 [K02914]
* RPL34 (142033063): large subunit ribosomal protein L34e [K02915]
* RPL35A (142032674): large subunit ribosomal protein L35Ae [K02917]
* RPL35 (142043466): large subunit ribosomal protein L35e [K02918]
* RPL36 (142035801): large subunit ribosomal protein L36e [K02920]
* RPL37A (142031375): large subunit ribosomal protein L37Ae [K02921]
* RPL37 (142027022): large subunit ribosomal protein L37e [K02922]
* RPL39 (142043381): large subunit ribosomal protein L39e [K02924]
* RPL3 (142041738): large subunit ribosomal protein L3e [K02925]
* RPL3L (142045160): large subunit ribosomal protein L3e [K02925]
* UBA52 (142035651): ubiquitin-large subunit ribosomal protein L40e [K02927]
* RPL4 (142038826): large subunit ribosomal protein L4e [K02930]
* RPL6 (142037149): large subunit ribosomal protein L6e [K02934]
* MRPL12 (142038594): large subunit ribosomal protein L7/L12 [K02935]
* 142040574: large subunit ribosomal protein L7Ae [K02936]
* RPL7A (142043916): large subunit ribosomal protein L7Ae [K02936]
* RPL7 (142029114): large subunit ribosomal protein L7e [K02937]
* RPL8 (142033576): large subunit ribosomal protein L8e [K02938]
* MRPL9 (142036301): large subunit ribosomal protein L9 [K02939]
* RPL9 (142029709): large subunit ribosomal protein L9e [K02940]
* RPLP0 (142037389): large subunit ribosomal protein LP0 [K02941]
* RPLP1 (142029331): large subunit ribosomal protein LP1 [K02942]
* RPLP2 (142040240): large subunit ribosomal protein LP2 [K02943]
* RPS10 (142043879): small subunit ribosomal protein S10e [K02947]
* MRPS11 (142038999): small ribosomal subunit protein uS11m [K02948]
* RPS11 (142041487): small subunit ribosomal protein S11e [K02949]
* MRPS12 (142026585): small subunit ribosomal protein S12 [K02950]
* RPS12 (142034442): small subunit ribosomal protein S12e [K02951]
* RPS13 (142040296): small subunit ribosomal protein S13e [K02953]
* MRPS14 (142035921): small subunit ribosomal protein S14 [K02954]
* RPS14 (142044300): small subunit ribosomal protein S14e [K02955]
* RPS15A (142045249): small subunit ribosomal protein S15Ae [K02957]
* RPS15 (142035588): small subunit ribosomal protein S15e [K02958]
* MRPS16 (142030763): small subunit ribosomal protein S16 [K02959]
* RPS16 (142045056): small subunit ribosomal protein S16e [K02960]
* MRPS17 (142033031): small subunit ribosomal protein S17 [K02961]
* RPS17 (142039253): small subunit ribosomal protein S17e [K02962]
* MRPS18C (142034064): small subunit ribosomal protein S18 [K02963]
* MRPS18A (142038035): small subunit ribosomal protein S18 [K02963]
* RPS18 (142026290): small subunit ribosomal protein S18e [K02964]
* RPS19 (142026087): small subunit ribosomal protein S19e [K02966]
* MRPS2 (142044059): small subunit ribosomal protein S2 [K02967]
* RPS20 (142029056): small subunit ribosomal protein S20e [K02969]
* MRPS21 (142036313): small subunit ribosomal protein S21 [K02970]
* RPS21 (142026989): small subunit ribosomal protein S21e [K02971]
* RPS23 (142027220): small subunit ribosomal protein S23e [K02973]
* RPS24 (142030122): small subunit ribosomal protein S24e [K02974]
* RPS26 (142041081): small subunit ribosomal protein S26e [K02976]
* RPS27A (142034323): ubiquitin-small subunit ribosomal protein S27Ae [K02977]
* RPS27 (142036314): small subunit ribosomal protein S27e [K02978]
* RPS27L (142039167): small subunit ribosomal protein S27e [K02978]
* RPS28 (142035787): small subunit ribosomal protein S28e [K02979]
* RPS29 (142032378): small subunit ribosomal protein S29e [K02980]
* RPS2 (142045161): small subunit ribosomal protein S2e [K02981]
* FAU (142045682): small subunit ribosomal protein S30e [K02983]
* RPS3A (142031977): small subunit ribosomal protein S3Ae [K02984]
* RPS4X (142043155): small subunit ribosomal protein S4e [K02987]
* MRPS5 (142039872): small subunit ribosomal protein S5 [K02988]
* MRPS6 (142034088): small subunit ribosomal protein S6 [K02990]
* RPS6 (142026556): small subunit ribosomal protein S6e [K02991]
* MRPS7 (142038769): small subunit ribosomal protein S7 [K02992]
* RPS7 (142040871): small subunit ribosomal protein S7e [K02993]
* RPS8 (142036155): small subunit ribosomal protein S8e [K02995]
* MRPS9 (142044789): small subunit ribosomal protein S9 [K02996]
* RPSA (142043935): small subunit ribosomal protein SAe [K02998]
* RACK1 (142026260): guanine nucleotide-binding protein subunit beta-2-like 1 protein [K14753]
* MRPS22 (142032802): small subunit ribosomal protein S22 [K17401]
* MRPS23 (142033223): small subunit ribosomal protein S23 [K17402]
* MRPS25 (142042873): small subunit ribosomal protein S25 [K17404]
* MRPS26 (142039159): small subunit ribosomal protein S26 [K17405]
* DAP3 (142037092): small subunit ribosomal protein S29 [K17408]
* MRPS30 (142026977): small subunit ribosomal protein S30 [K17409]
* MRPS31 (142039594): small subunit ribosomal protein S31 [K17410]
* MRPS33 (142041816): small subunit ribosomal protein S33 [K17411]
* MRPS34 (142045702): small subunit ribosomal protein S34 [K17412]
* MRPS35 (142042138): small subunit ribosomal protein S35 [K17413]
* KGD4 (142027003): small subunit ribosomal protein S36 [K17414]
* MRPL37 (142035252): large subunit ribosomal protein L37 [K17418]
* MRPL38 (142038791): large subunit ribosomal protein L38 [K17419]
* MRPL39 (142033690): large subunit ribosomal protein L39 [K17420]
* MRPL41 (142043509): large subunit ribosomal protein L41 [K17422]
* MRPL42 (142044932): large subunit ribosomal protein L42 [K17423]
* MRPL43 (142030307): large subunit ribosomal protein L43 [K17424]
* MRPL44 (142032762): large subunit ribosomal protein L44 [K17425; EC 3.1.26.-]
* MRPL46 (142038998): large subunit ribosomal protein L46 [K17427]
* MRPL49 (142025678): large subunit ribosomal protein L49 [K17430]
* MRPL50 (142026651): large subunit ribosomal protein L50 [K17431]
* MRPL54 (142035410): large subunit ribosomal protein L54 [K17435]
* MRPL55 (142038410): large subunit ribosomal protein L55 [K17436]
* PTCD3 (142042532): pentatricopeptide repeat domain-containing protein 3 (small subunit ribosomal protein S39) [K17659]
